Coenzyme metabolism > iron-sulfur cluster assembly machinery > plastidial SUF system > transfer phase
Olea europaea, MapMan bin assignment (PLAZA 5.0)

Identifier: 7.11.1.2
Parent bin: Coenzyme metabolism > iron-sulfur cluster assembly machinery > plastidial SUF system
Child terms with annotated genes: Coenzyme metabolism > iron-sulfur cluster assembly machinery > plastidial SUF system > transfer phase > scaffold protein (SUF-A) (3); Coenzyme metabolism > iron-sulfur cluster assembly machinery > plastidial SUF system > transfer phase > scaffold protein (NFU1/2/3) (4); Coenzyme metabolism > iron-sulfur cluster assembly machinery > plastidial SUF system > transfer phase > scaffold protein (HCF101) (2); Coenzyme metabolism > iron-sulfur cluster assembly machinery > plastidial SUF system > transfer phase > assembly factor (IBA57) (1)

Coenzyme metabolism > iron-sulfur cluster assembly machinery > plastidial SUF system > transfer phase > scaffold protein (SUF-A) (3):
Oeu028364.1, Oeu044096.1, Oeu044097.1

Coenzyme metabolism > iron-sulfur cluster assembly machinery > plastidial SUF system > transfer phase > scaffold protein (NFU1/2/3) (4):
Oeu000129.1 Oeu004408.1 Oeu045933.1 Oeu056020.2

Coenzyme metabolism > iron-sulfur cluster assembly machinery > plastidial SUF system > transfer phase > scaffold protein (HCF101) (2):
Oeu000378.3, Oeu013437.1

Coenzyme metabolism > iron-sulfur cluster assembly machinery > plastidial SUF system > transfer phase > assembly factor (IBA57) (1):
Oeu027798.1
